Progressive trimming of alpha-1,2-linked mannose residues from Man9/8/7GlcNAc2 to produce Man5GlcNAc2

Organism: Drosophila melanogaster
Source: Reactome R-DME-964827; GO: Golgi apparatus N-glycan mannose trimming (GO:1904381)

Inferred computationally, by protein orthology, from the curated human pathway; names of forms and residue numbers follow that pathway's proteins.

Parent pathway: N-glycan trimming and elongation in the cis-Golgi

Evidence (PubMed): 10915796

Steps (the source gives no order):

Reaction 1: Progressive trimming of alpha-1,2-linked mannose residues from Man9GlcNAc2 to produce Man5GlcNAc2
Reaction: (GlcNAc)2 (Man)9 → (GlcNAc)2 (Man)5 (Asn)1 + 4 Man
Compartment: Golgi lumen
Catalysed by: MAN1A1/A2/C1 [Golgi membrane], mannosyl-oligosaccharide 1,2-alpha-mannosidase activity (EC 3.2.1.113)
Where:
  (GlcNAc)2 (Man)9 = N-{alpha-Man-(1->3)-[alpha-Man-(1->2)-alpha-Man-(1->6)]-alpha-Man-(1->6)-[alpha-Man-(1->6)-[alpha-Man-(1->2)-alpha-Man-(1->2)]-alpha-Man-(1->3)]-beta-Man-(1->4)-beta-GlcnAc-(1->4)-beta-GlcNAc}-L-Asn residue
  (GlcNAc)2 (Man)5 (Asn)1 = N-{alpha-Man-(1->3)-[alpha-Man-(1->3)-[alpha-Man-(1->6)]-alpha-Man-(1->6)]-beta-Man-(1->4)-beta-GlcNAc-(1->4)-beta-GlcNac}-L-Asn residue
  Man = D-mannopyranose
  MAN1A1/A2/C1 = any of MAN1A1 (alpha-Man-Ia), Homologues of MAN1A2, Homologues of MAN1C1
  Homologues of MAN1A2 = any of MAN1A2 (alpha-Man-Ia), MAN1A2 (alpha-Man-Ic)
  Homologues of MAN1C1 = any of MAN1C1 (alpha-Man-Ia), MAN1C1 (alpha-Man-Ic)
Evidence (PubMed): 10915796
Leads on, in another pathway, to: Addition of GlcNAc to the glycan on the A arm (in N-glycan trimming and elongation in the cis-Golgi)

Reaction 2: Progressive trimming of alpha-1,2-linked mannose residues from Man7GlcNAc2 to produce Man5GlcNAc2
Reaction: (GlcNAc)2 (Man)7bc → (GlcNAc)2 (Man)5 (Asn)1 + 2 Man
Compartment: Golgi lumen
Catalysed by: MAN1A1/A2/C1 [Golgi membrane], mannosyl-oligosaccharide 1,2-alpha-mannosidase activity (EC 3.2.1.113)
Where:
  (GlcNAc)2 (Man)7bc = N(4)-{alpha-D-Man-(1->2)-alpha-D-Man-(1->3)-[alpha-D-Man-(1->3)-[alpha-D-Man-(1->2)-alpha-D-Man-(1->6)]-alpha-D-Man-(1->6)]-beta-D-Man-(1->4)-beta-D-GlcNAc-(1->4)-beta-D-GlcNAc}-Asn residue
Evidence (PubMed): 10915796
Leads on, in another pathway, to: Addition of GlcNAc to the glycan on the A arm (in N-glycan trimming and elongation in the cis-Golgi)

Reaction 3: Progressive trimming of alpha-1,2-linked mannose residues from Man8GlcNAc2 to produce Man5GlcNAc2
Reaction: (GlcNAc)2 (Man)8 glycans → (GlcNAc)2 (Man)5 (Asn)1 + 3 Man
Compartment: Golgi lumen
Catalysed by: MAN1A1/A2/C1 [Golgi membrane], mannosyl-oligosaccharide 1,2-alpha-mannosidase activity (EC 3.2.1.113)
Where:
  (GlcNAc)2 (Man)8 glycans = any of (GlcNAc)2 (Man)8b, (GlcNAc)2 (Man)8a, (GlcNAc)2 (Man)8c
  (GlcNAc)2 (Man)8b = N(4)-{alpha-D-Manp-(1->2)-alpha-D-Manp-(1->2)-alpha-D-Manp-(1->3)-[alpha-D-Manp-(1->3)-[alpha-D-Manp-(1->2)-alpha-D-Manp-(1->6)]-alpha-D-Manp-(1->6)]-beta-D-Manp-(1->4)-beta-D-GlcpNAc-(1->4)-beta-D-GlcpNAc}-Asn residue
  (GlcNAc)2 (Man)8a = N(4)-{alpha-D-Man-(1->2)-alpha-D-Man-(1->3)-[alpha-D-Man-(1->2)-alpha-D-Man-(1->3)-[alpha-D-Man-(1->2)-alpha-D-Man-(1->6)]-alpha-D-Man-(1->6)]-beta-D-Man-(1->4)-beta-D-GlcNAc-(1->4)-beta-D-GlcNAc}-Asn residue
  (GlcNAc)2 (Man)8c = N(4)-{alpha-D-Man-(1->2)-alpha-D-Man-(1->2)-alpha-D-Man-(1->3)-[alpha-D-Man-(1->6)-[alpha-D-Man-(1->2)-alpha-D-Man-(1->3)]-alpha-D-Man-(1->6)]-beta-D-Man-(1->4)-beta-D-GlcNAc-(1->4)-beta-D-GlcNAc}-Asn residue
Evidence (PubMed): 10915796
Leads on, in another pathway, to: Addition of GlcNAc to the glycan on the A arm (in N-glycan trimming and elongation in the cis-Golgi)

Genes (2): alpha-Man-Ia, alpha-Man-Ic